EMBL GEMs Gracilibacillus orientalis CGMCC 1 4250: Transport, Outer Membrane
Organism: Gracilibacillus orientalis CGMCC 1 4250
11 reactions and 1 gene.
The model file names no subsystems; reactions are grouped by the subsystem or pathway that their identifiers have in BiGG, VMH, KEGG or MetaCyc, so a group may be only a fragment of its pathway.

reaction | equation | compartment | EC | gene rule | PMID
2DHGLCNtex: Ketogluconate transport via diffusion  extracellular to periplasm | 2-Dehydro-D-gluconate [extracellular space] <-> 2-Dehydro-D-gluconate [periplasm] | several | - | - | -
3MBtex: 3-methylbutanoic acid transport via diffusion (extracellular to periplasm) | 3-Methylbutanoic acid [extracellular space] <-> 3-Methylbutanoic acid [periplasm] | several | - | WP_091484308.1 | -
4HBALDtex: 4-hydroxybenzaldehyde transport via diffusion (extracellular to periplasm) | 4-Hydroxybenzaldehyde [extracellular space] <-> 4-Hydroxybenzaldehyde [periplasm] | several | - | WP_091484308.1 | -
4HBZtex: 4-Hydroxybenzoate transport (extracellular) | 4-Hydroxybenzoate [extracellular space] <-> 4-Hydroxybenzoate [periplasm] | several | - | WP_091484308.1 | -
BZALCtex: Benzyl alcohol transport via diffusion (extraorganism to periplasm) | Benzyl alcohol [periplasm] <-> Benzyl alcohol [extracellular space] | several | - | WP_091484308.1 | -
DURItex: Deoxyuridine transport via diffusion (extracellular to periplasm) | Deoxyuridine [extracellular space] <-> Deoxyuridine [periplasm] | several | - | - | -
GUAtex: Guanine transport via diffusion (extracellular to periplasm) | Guanine [extracellular space] <-> Guanine [periplasm] | several | - | WP_091484308.1 | -
HPAtex: 4-hydroxyphenylacetate transport via diffusion (extracellular to periplasm) | 4-Hydroxyphenylacetate [extracellular space] <-> 4-Hydroxyphenylacetate [periplasm] | several | - | - | -
OXFOtex: Oxalate:Formate antiporter (extracellular to periplasm) | Oxalate [extracellular space] <-> Oxalate [periplasm] | several | - | WP_091484308.1 | -
PHEMEtiex: Protoheme transport irreversible out via diffusion (periplasm to extracellular) | Protoheme [periplasm] -> Protoheme [extracellular space] | several | - | - | -
TOLtex: Toluene  outer membrane porin transport | Toluene [extracellular space] <-> Toluene [periplasm] | several | - | WP_091484308.1 | -